A KEGG organism pathway
Organism: Ligilactobacillus ruminis (Prokaryotes > Bacteria > Bacilli > Ligilactobacillus)
Genes are placed on KEGG's reference pathway by orthology. The organism may not use every step.

Genes:
  dnaQ (LRC_06570): DNA-directed DNA polymerase III, epsilon chain [K02342; EC 2.7.7.7]
  polC (LRC_10350): DNA polymerase III alpha subunit [K02337; EC 2.7.7.7]
  polC (LRC_10110): DNA polymerase III PolC [K03763; EC 2.7.7.7]
  dnaX (LRC_05840): DNA polymerase III subunit gamma/tau [K02343; EC 2.7.7.7]
  rpoE (LRC_05900): DNA polymerase III subunit delta [K02341; EC 2.7.7.7]
  holA (LRC_12550): DNA polymerase III subunit delta [K02340; EC 2.7.7.7]
  dnaN (LRC_00020): DNA polymerase III subunit beta [K02338; EC 2.7.7.7]
  dnaB (LRC_00150): Replicative DNA helicase [K02314; EC 5.6.2.3]
  dnaG (LRC_08080): Primase [K02316; EC 2.7.7.101]
  ssb (LRC_00090): single stranded binding protein [K03111]
  LRC_09160: ribonuclease HI / cell wall enzyme EBSB [K03469; EC 3.1.26.4]
  rnhA (LRC_15040): Ribonuclease HI [K03469; EC 3.1.26.4]
  rnhB (LRC_09670): ribonuclease HII [K03470; EC 3.1.26.4]
  polA (LRC_10890): DNA polymerase I [K02335; EC 2.7.7.7]
  lig (LRC_05030): NAD-dependent DNA ligase [K01972; EC 6.5.1.2]

This pathway is DNA replication - Ligilactobacillus ruminis.
KEGG pathway lrm03030
Class: Genetic Information Processing > Replication and repair
